Organism: Salegentibacter salinarum. Proteins placed by automatic annotation (unreviewed entries).

Sub-pathway: pyridoxine 5'-phosphate from D-erythrose 4-phosphate
Step 3 of 5: phosphoserine transaminase (EC 2.6.1.52). Genes: serC (APR41_06445, A0A2N0TQR0)
  O-phospho-L-serine + 2-oxoglutarate = 3-phosphooxypyruvate + L-glutamate [RHEA:14329]
  4-(phosphooxy)-L-threonine + 2-oxoglutarate = (R)-3-hydroxy-2-oxo-4-phosphooxybutanoate + L-glutamate [RHEA:16573]
Step 5 of 5: pyridoxine 5'-phosphate synthase (EC 2.6.99.2). Genes: pdxJ (APR41_04855, A0A2N0TS28)
  3-amino-2-oxopropyl phosphate + 1-deoxy-D-xylulose 5-phosphate = pyridoxine 5'-phosphate + phosphate + 2 H2O + H(+) [RHEA:15265]

Pathway: pyridoxine 5'-phosphate biosynthesis (cofactor biosynthesis) in Salegentibacter salinarum.
